RNA biosynthesis > transcriptional regulation > transcription factor (LIM)
Daucus carota, MapMan bin assignment (PLAZA 5.0)

Identifier: 15.5.39
Parent bin: RNA biosynthesis > transcriptional regulation

Genes assigned to this bin (12):
- DCAR_000598
- DCAR_008602
- DCAR_011781
- DCAR_026117
- DCAR_015942
- DCAR_021560
- DCAR_021952
- DCAR_004648
- DCAR_016501
- DCAR_027557
- DCAR_020052
- DCAR_025142
